Alanine and Aspartate Metabolism in Bordetella parapertussis Bpp5
Subsystem of EMBL GEMs Bordetella parapertussis Bpp5, a genome-scale metabolic model of Bordetella parapertussis Bpp5. It holds 9 reactions and 15 genes.
The model file names no subsystems; reactions are grouped by the subsystem or pathway that their identifiers have in BiGG, VMH, KEGG or MetaCyc, so a group may be only a fragment of its pathway.

1. Alanine racemase, EC 5.1.1.1
   L-Alanine <=> D-Alanine  (cytosol)
   Genes: YP_006896851.1

2. D-Amino acid dehydrogenase, EC 1.4.99.1
   D-Alanine + FAD + H2O => FADH2 + Ammonium + Pyruvate  (cytosol)
   Genes: YP_006896630.1

3. L-alanine transaminase, EC 2.6.1.2
   2-Oxoglutarate + L-Alanine <=> L-Glutamate + Pyruvate  (cytosol)
   Genes: YP_006895756.1 or YP_006897289.1

4. Aspartate transaminase, EC 2.6.1.1
   2-Oxoglutarate + L-Aspartate <=> L-Glutamate + Oxaloacetate  (cytosol)
   Genes: YP_006894834.1 or YP_006896951.1 or YP_006897289.1 or YP_006897409.1 or YP_006897511.1 or YP_006898264.1

5. Aspartate semialdehyde dehydrogenase  irreversible, EC 1.2.1.11
   4-Phospho-L-aspartate + H+ + NADPH => L-Aspartate 4-semialdehyde + NADP+ + Phosphate  (cytosol)
   Genes: YP_006895951.1

6. L-asparaginase, EC 3.5.1.38
   L-Asparagine + H2O => L-Aspartate + Ammonium  (periplasm)
   Genes: YP_006894102.1

7. L-asparaginase, EC 3.5.1.38
   L-Asparagine + H2O => L-Aspartate + Ammonium  (cytosol)
   Genes: YP_006894102.1 or YP_006897037.1

8. Asparagine synthase (glutamine-hydrolysing), EC 6.3.5.4
   L-Aspartate + ATP + L-Glutamine + H2O => AMP + L-Asparagine + L-Glutamate + H+ + Diphosphate  (cytosol)
   Genes: YP_006894209.1 or YP_006894225.1 or YP_006894844.1

9. Asparagine synthetase, EC 6.3.1.1
   L-Aspartate + ATP + Ammonium => AMP + L-Asparagine + H+ + Diphosphate  (cytosol)
   Genes: YP_006894102.1

Genes: YP_006896851.1, YP_006895756.1, YP_006897289.1, YP_006895951.1, YP_006894102.1, YP_006897037.1, YP_006894209.1, YP_006894225.1, YP_006894844.1, YP_006894834.1, YP_006896951.1, YP_006897409.1, YP_006897511.1, YP_006898264.1, YP_006896630.1